Gut microbiome atlas model msp_0628: Glyoxylate and dicarboxylate metabolism
Organism: Muribaculaceae bacterium sp1 (metagenomic species pangenome msp_0628)
7 reactions.
The model file names no subsystems; reactions are grouped by the subsystem or pathway that their identifiers have in BiGG, VMH, KEGG or MetaCyc, so a group may be only a fragment of its pathway.

reaction | equation | compartment | EC | gene rule | PMID
Formate:NAD+ oxidoreductase | NAD + Formate -> NADH + CO2 | cytosol | 1.2.1.2 | - | -
glycine synthase | NAD + Glycine + Tetrahydrofolate <-> NADH + CO2 + NH3 + 5-10-Methylenetetrahydrofolate | cytosol | 2.1.2.10 | - | -
glycolaldehyde:NAD+ oxidoreductase | H2O + NAD + Glycolaldehyde -> NADH + 2 H+ + Glycolate | cytosol | 1.2.1.21 | - | -
(S)-2-Hydroxy-acid:oxygen 2-oxidoreductase | O2 + Glycolate -> H2O2 + Glyoxalate | cytosol | 1.1.3.15 | - | -
Glycolate:NAD+ oxidoreductase | NADH + Glyoxalate + H+ -> NAD + Glycolate | cytosol | 1.1.1.26, 1.1.1.29 | - | -
2-Phosphoglycolate phosphohydrolase | H2O + 2-Phosphoglycolate -> Phosphate + H+ + Glycolate | cytosol | 3.1.3.18 | - | -
Oxalyl-CoA carboxy-lyase | H+ + Oxalyl-CoA -> CO2 + Formyl-CoA | cytosol | 4.1.1.8 | - | -